A KEGG organism pathway
Organism: Polynucleobacter antarcticus (Prokaryotes > Bacteria > Betaproteobacteria > Polynucleobacter)
Projected from a reference pathway through KEGG orthologs, so not all of it need apply to this organism.
Only part of this genome's gene assignments is listed here.

Genes
- ribA (DCO16_03240): GTP cyclohydrolase II [K01497; EC 3.5.4.25]
- DCO16_00770: anthranilate synthase component I [K01657; EC 4.1.3.27]
- DCO16_03520: ABC transporter ATP-binding protein [K01996]
- DCO16_07210: branched-chain amino acid ABC transporter permease [K01997]
- DCO16_07205: ABC transporter substrate-binding protein [K01999]
- ribD (DCO16_01310): diaminohydroxyphosphoribosylaminopyrimidine deaminase / 5-amino-6-(5-phosphoribosylamino)uracil reductase [K11752; EC 3.5.4.26, 1.1.1.193]
- DCO16_02135: hypothetical protein [K18139]

The pathway described above: Quorum sensing - Polynucleobacter antarcticus
KEGG pathway pani02024
Class: Cellular Processes > Cellular community - prokaryotes
